One subsystem of EMBL GEMs Caryophanon tenue DSM 14152, a genome-scale metabolic model of Caryophanon tenue DSM 14152: 3 reactions and 2 genes.
The model file names no subsystems; reactions are grouped by the subsystem or pathway that their identifiers have in BiGG, VMH, KEGG or MetaCyc, so a group may be only a fragment of its pathway.

1. FMNH2 dependent monooxygenase
   Reduced FMN + O2 + Taurine => Aminoacetaldehyde + FMN + H+ + H2O + Sulfite  (cytosol)
   Genes: WP_066546172.1

2. Aminoacetaldehyde oxidation
   Aminoacetaldehyde + H2O + Nicotinamide adenine dinucleotide => Glycine + 2 H+ + Nicotinamide adenine dinucleotide - reduced  (cytosol)
   Genes: WP_066542764.1

3. Thiosulfate Reductase, EC 2.8.1.3
   2 Reduced glutathione + Thiosulfate <=> Oxidized glutathione + Hydrogen sulfide + Sulfite  (cytosol)

Subsystem: Sulfur metabolism